Selenocompound metabolism - Ponticoccus alexandrii
KEGG pathway palx00450
Organism: Ponticoccus alexandrii (Prokaryotes > Bacteria > Alphaproteobacteria > Ponticoccus)
Derived from the reference map by orthology, which does not show that the pathway is active here.
Class: Metabolism > Metabolism of other amino acids

[Reactions]
- L-Selenocysteine => L-Alanine + Hydrogen selenide. L-Selenocysteine + Reduced acceptor <=> Hydrogen selenide + L-Alanine + Acceptor (R03599, EC 4.4.1.16). Catalysed by cysteine desulfurase / selenocysteine lyase: sufS (GQA70_12275).
- Selenate => Adenylyl selenate. ATP + Selenate <=> Diphosphate + Adenylyl selenate (R04929, EC 2.7.7.4). Catalysed by sulfate adenylyltransferase: GQA70_01905.
- L-Selenocysteine => L-Selenocystathionine. O-Phosphorylhomoserine + L-Selenocysteine <=> L-Selenocystathionine + Orthophosphate (R04944, EC 2.5.1.48). Catalysed by cystathionine gamma-synthase: GQA70_09555.
- L-Selenocystathionine => Selenohomocysteine. L-Selenocystathionine + H2O <=> Selenohomocysteine + Ammonia + Pyruvate (R04941, EC 4.4.1.13). Catalysed by cysteine-S-conjugate beta-lyase: metC (GQA70_20070), metC (GQA70_16530); cysteine-S-conjugate beta-lyase: GQA70_04615.
- Selenohomocysteine => L-Selenomethionine. Selenohomocysteine + 5-Methyltetrahydropteroyltri-L-glutamate <=> L-Selenomethionine + Tetrahydropteroyltri-L-glutamate (R09365, EC 2.1.1.13). Catalysed by 5-methyltetrahydrofolate--homocysteine methyltransferase: metH (GQA70_05350), GQA70_09365, bmt (GQA70_10870), GQA70_05355.
- L-Selenomethionine => Selenomethionyl-tRNA(Met). ATP + L-Selenomethionine + tRNA(Met) <=> AMP + Diphosphate + Selenomethionyl-tRNA(Met) (R04773, EC 6.1.1.10). Catalysed by methionyl-tRNA synthetase: GQA70_17085.
- L-Selenocysteine => L-Selenocystathionine. O-Succinyl-L-homoserine + L-Selenocysteine <=> L-Selenocystathionine + Succinate (R04946, EC 2.5.1.48). Catalysed by cystathionine gamma-synthase: GQA70_09555.
- Selenite => Hydrogen selenide. Hydrogen selenide + 3 NADP+ + 3 H2O <=> Selenite + 3 NADPH + 5 H+ (R03596, EC 1.8.1.9). Catalysed by thioredoxin reductase (NADPH): trxB (GQA70_01915).
- Methylselenic acid => Methaneselenol. 2 NADPH + 2 H+ + Methylselenic acid <=> 2 NADP+ + 2 H2O + Methaneselenol (R09372, EC 1.8.1.9). Catalysed by thioredoxin reductase (NADPH): trxB.
